Tricarboxylic acid cycle in Haliangium ochraceum DSM 14365

Class: Carbohydrate metabolism. Proteins placed by automatic annotation (unreviewed entries).

Sub-pathway: (S)-malate from fumarate
Step 1 of 1: fumarate hydratase (EC 4.2.1.2). Genes: fumC (Hoch_4795, D0LSR3)
  (S)-malate = fumarate + H2O [RHEA:12460]

Sub-pathway: isocitrate from oxaloacetate
Step 1 of 2: citrate synthase (unknown stereospecificity) (EC 2.3.3.16); citrate (Si)-synthase (EC 2.3.3.1). Genes: Hoch_3584 (D0LX44)
  oxaloacetate + acetyl-CoA + H2O = citrate + CoA + H(+) [RHEA:16845]
Step 2 of 2: aconitate hydratase (EC 4.2.1.3). Genes: Hoch_0166 (D0LGR1), Hoch_6684 (D0LT13)
  citrate = D-threo-isocitrate [RHEA:10336]

Sub-pathway: succinate from succinyl-CoA (ligase route)
Step 1 of 1: succinate--CoA ligase (ADP-forming) (EC 6.2.1.5); succinate--CoA ligase (GDP-forming) (EC 6.2.1.4). Genes: sucC (Hoch_5147, D0LWI5), sucD (Hoch_5148, D0LWI6)
  succinate + ATP + CoA = succinyl-CoA + ADP + phosphate [RHEA:17661]
  GTP + succinate + CoA = succinyl-CoA + GDP + phosphate [RHEA:22120]

Not placed at a step:
Other members. Genes: Hoch_4737 (D0LRJ9)
